Isoleucine, leucine, valine biosynthesis in Saccharibacillus brassicae ATSA2

Genome GCF_006542275.1 (Bacilli); 10 of 11 orthologous groups present.

- IlvA, Threonine deaminase (COG1171; EC 4.3.1.19): FFV09_RS14285 (WP_141448447.1, 429 aa)
- IlvB, Acetolactate synthase large subunit (COG0028; EC 2.2.1.6): FFV09_RS17455 (WP_141449011.1, 586 aa)
- IlvH, Acetolactate synthase small subunit (COG0440; EC 2.2.1.6): FFV09_RS17460 (WP_141449012.1, 165 aa)
- IlvC, Ketol-acid reductoisomerase (COG0059; EC 1.1.1.86): FFV09_RS17465 (WP_141449013.1, 330 aa)
- IlvD, Dihydroxyacid dehydratase (COG0129; EC 4.2.1.9): FFV09_RS03605 (WP_141446412.1, 561 aa), FFV09_RS22730 (WP_141449969.1, 563 aa)
- LeuA, Isopropylmalate synthase (COG0119; EC 2.3.3.13): FFV09_RS17470 (WP_141449014.1, 515 aa), FFV09_RS18670 (WP_141449226.1, 538 aa)
- LeuC, 3-isopropylmalate dehydratase large subunit (COG0065; EC 4.2.1.33): FFV09_RS00475 (WP_141445850.1, 473 aa)
- LeuD, 3-isopropylmalate dehydratase small subunit (COG0066; EC 4.2.1.33): FFV09_RS00470 (WP_141445849.1, 200 aa)
- IlvE, Branched-chain amino acid aminotransferase (COG0115; EC 2.6.1.42): FFV09_RS10895 (WP_141447857.1, 299 aa), FFV09_RS11380 (WP_141447932.1, 363 aa)
- AspB, Alanine aminotransferase (COG0436; EC 2.6.1.2): FFV09_RS02715 (WP_141446258.1, 417 aa), FFV09_RS06250 (WP_141447009.1, 432 aa), FFV09_RS17600 (WP_141450521.1, 391 aa), FFV09_RS21430 (WP_170315166.1, 393 aa)
Not found in this genome: TyrB (COG1448)
